# Lysine biosynthesis - Plantibacter sp. PA-3-X8
KEGG pathway plap00300
Organism: Plantibacter sp. PA-3-X8 (Prokaryotes > Bacteria > Actinomycetota > Plantibacter)
Derived from the reference map by orthology, which does not show that the pathway is active here.
Only part of this genome's gene assignments is listed here.
Class: Metabolism > Amino acid metabolism

Lysine biosynthesis, succinyl-DAP pathway, aspartate => lysine (module M00016, complete in this genome)
1) L-Aspartate => 4-Phospho-L-aspartate. ATP + L-Aspartate <=> ADP + 4-Phospho-L-aspartate (R00480, EC 2.7.2.4). Catalysed by aspartate kinase: EAO79_18340.
2) 4-Phospho-L-aspartate => L-Aspartate 4-semialdehyde. L-Aspartate 4-semialdehyde + Orthophosphate + NADP+ <=> 4-Phospho-L-aspartate + NADPH + H+ (R02291, EC 1.2.1.11). Catalysed by aspartate-semialdehyde dehydrogenase: EAO79_18335.
3) L-Aspartate 4-semialdehyde => (2S,4S)-4-Hydroxy-2,3,4,5-tetrahydrodipicolinate. L-Aspartate 4-semialdehyde + Pyruvate <=> (2S,4S)-4-Hydroxy-2,3,4,5-tetrahydrodipicolinate + H2O (R10147, EC 4.3.3.7). Catalysed by 4-hydroxy-tetrahydrodipicolinate synthase: EAO79_15500.
4) (2S,4S)-4-Hydroxy-2,3,4,5-tetrahydrodipicolinate => 2,3,4,5-Tetrahydrodipicolinate. 2,3,4,5-Tetrahydrodipicolinate + NAD+ + H2O <=> (2S,4S)-4-Hydroxy-2,3,4,5-tetrahydrodipicolinate + NADH + H+ (R04198, EC 1.17.1.8). Catalysed by 4-hydroxy-tetrahydrodipicolinate reductase: EAO79_15530. Alternatively: 2,3,4,5-Tetrahydrodipicolinate + NADP+ + H2O <=> (2S,4S)-4-Hydroxy-2,3,4,5-tetrahydrodipicolinate + NADPH + H+ (R04199, EC 1.17.1.8). Catalysed by 4-hydroxy-tetrahydrodipicolinate reductase: EAO79_15530.
5) 2,3,4,5-Tetrahydrodipicolinate => N-Succinyl-2-L-amino-6-oxoheptanedioate. Succinyl-CoA + 2,3,4,5-Tetrahydrodipicolinate + H2O <=> CoA + N-Succinyl-2-L-amino-6-oxoheptanedioate (R04365, EC 2.3.1.117). Catalysed by 2,3,4,5-tetrahydropyridine-2,6-dicarboxylate N-succinyltransferase: dapD (EAO79_11135).
6) N-Succinyl-2-L-amino-6-oxoheptanedioate <=> N-Succinyl-LL-2,6-diaminoheptanedioate. N-Succinyl-LL-2,6-diaminoheptanedioate + 2-Oxoglutarate <=> N-Succinyl-2-L-amino-6-oxoheptanedioate + L-Glutamate (R04475, EC 2.6.1.17). Catalysed by acetylornithine/N-succinyldiaminopimelate aminotransferase: EAO79_15255; N-succinyldiaminopimelate aminotransferase: EAO79_11295.
7) N-Succinyl-LL-2,6-diaminoheptanedioate => LL-2,6-Diaminoheptanedioate. N-Succinyl-LL-2,6-diaminoheptanedioate + H2O <=> Succinate + LL-2,6-Diaminoheptanedioate (R02734, EC 3.5.1.18). Catalysed by succinyl-diaminopimelate desuccinylase: EAO79_11140.
8) LL-2,6-Diaminoheptanedioate <=> meso-2,6-Diaminoheptanedioate (R02735, EC 5.1.1.7). Catalysed by diaminopimelate epimerase: EAO79_15425.
9) meso-2,6-Diaminoheptanedioate => L-Lysine. meso-2,6-Diaminoheptanedioate <=> L-Lysine + CO2 (R00451, EC 4.1.1.20). Catalysed by diaminopimelate decarboxylase: lysA (EAO79_16205).

Further reactions
  meso-2,6-Diaminoheptanedioate => UDP-N-acetylmuramoyl-L-alanyl-gamma-D-glutamyl-meso-2,6-diaminopimelate. ATP + UDP-N-acetylmuramoyl-L-alanyl-D-glutamate + meso-2,6-Diaminoheptanedioate <=> ADP + Orthophosphate + UDP-N-acetylmuramoyl-L-alanyl-gamma-D-glutamyl-meso-2,6-diaminopimelate (R02788, EC 6.3.2.13). Catalysed by UDP-N-acetylmuramoyl-L-alanyl-D-glutamate--2,6-diaminopimelate ligase: EAO79_14600.
  UDP-N-acetylmuramoyl-L-alanyl-gamma-D-glutamyl-meso-2,6-diaminopimelate => UDP-N-acetylmuramoyl-L-alanyl-D-glutamyl-6-carboxy-L-lysyl-D-alanyl-D-alanine. ATP + UDP-N-acetylmuramoyl-L-alanyl-gamma-D-glutamyl-meso-2,6-diaminopimelate + D-Alanyl-D-alanine <=> ADP + Orthophosphate + UDP-N-acetylmuramoyl-L-alanyl-D-glutamyl-6-carboxy-L-lysyl-D-alanyl-D-alanine (R04617, EC 6.3.2.10). Catalysed by UDP-N-acetylmuramoyl-tripeptide--D-alanyl-D-alanine ligase: EAO79_14595.
  L-Homoserine <=> L-Aspartate 4-semialdehyde. L-Homoserine + NAD+ <=> L-Aspartate 4-semialdehyde + NADH + H+ (R01773, EC 1.1.1.3). Catalysed by homoserine dehydrogenase: EAO79_16200.
  L-Homoserine <=> L-Aspartate 4-semialdehyde. L-Homoserine + NADP+ <=> L-Aspartate 4-semialdehyde + NADPH + H+ (R01775, EC 1.1.1.3). Catalysed by homoserine dehydrogenase: EAO79_16200.

Modules complete in this genome
  Lysine biosynthesis, succinyl-DAP pathway, aspartate => lysine (M00016)
